Pentose and glucuronate interconversion in Micromonospora matsumotoense

Class: Carbohydrate metabolism. Proteins placed by automatic annotation (unreviewed entries).

Member: glucuronate isomerase (EC 5.3.1.12). Genes: GA0070216_11620 (A0A1C5AD52)
  D-glucuronate = D-fructuronate [RHEA:13049]
